Organism: Trochodendron aralioides
Source: MapMan bin assignment (PLAZA 5.0)

Component AUG1 (2):
TAR623G0725, TAR369G0413

Accessory component GIP1 (2):
TAR633G0121 TAR627G0533

Component AUG2 (2):
TAR624G0840, TAR626G1663

Component AUG3 (1):
TAR375G0531

Component AUG4 (1):
TAR627G0887

Component AUG5 (2):
TAR374G0063, TAR622G0714

Component AUG6 (4):
TAR371G0788, TAR374G1355, TAR622G1195, TAR374G1530

Component AUG7 (3):
TAR636G1741, TAR636G0699, TAR636G1618

Component AUG8 (2):
TAR383G0943, TAR625G0781

Accessory component EDE1 (2):
TAR623G1040, TAR625G0781

MapMan bin: Cytoskeleton organisation > microtubular network > microtubule Tubulin heterodimer formation > Augmin gamma-Tubulin Ring Complex recruiting complex
Identifier: 20.1.2.2
Parent bin: Cytoskeleton organisation > microtubular network > microtubule Tubulin heterodimer formation
Child terms with annotated genes: Cytoskeleton organisation > microtubular network > microtubule Tubulin heterodimer formation > Augmin gamma-Tubulin Ring Complex recruiting complex > component AUG1 (2); Cytoskeleton organisation > microtubular network > microtubule Tubulin heterodimer formation > Augmin gamma-Tubulin Ring Complex recruiting complex > accessory component GIP1 (2); Cytoskeleton organisation > microtubular network > microtubule Tubulin heterodimer formation > Augmin gamma-Tubulin Ring Complex recruiting complex > component AUG2 (2); Cytoskeleton organisation > microtubular network > microtubule Tubulin heterodimer formation > Augmin gamma-Tubulin Ring Complex recruiting complex > component AUG3 (1); Cytoskeleton organisation > microtubular network > microtubule Tubulin heterodimer formation > Augmin gamma-Tubulin Ring Complex recruiting complex > component AUG4 (1); Cytoskeleton organisation > microtubular network > microtubule Tubulin heterodimer formation > Augmin gamma-Tubulin Ring Complex recruiting complex > component AUG5 (2); Cytoskeleton organisation > microtubular network > microtubule Tubulin heterodimer formation > Augmin gamma-Tubulin Ring Complex recruiting complex > component AUG6 (4); Cytoskeleton organisation > microtubular network > microtubule Tubulin heterodimer formation > Augmin gamma-Tubulin Ring Complex recruiting complex > component AUG7 (3); Cytoskeleton organisation > microtubular network > microtubule Tubulin heterodimer formation > Augmin gamma-Tubulin Ring Complex recruiting complex > component AUG8 (2); Cytoskeleton organisation > microtubular network > microtubule Tubulin heterodimer formation > Augmin gamma-Tubulin Ring Complex recruiting complex > accessory component EDE1 (2)
